Organism: Helianthus annuus
Source: MapMan bin assignment (PLAZA 5.0)

Genes assigned to this bin (1):
- HanXRQChr01g0007231

MapMan bin: Cytoskeleton organisation > microtubular network > microtubule Tubulin heterodimer formation > Augmin gamma-Tubulin Ring Complex recruiting complex > component AUG3
Identifier: 20.1.2.2.3
Parent bin: Cytoskeleton organisation > microtubular network > microtubule Tubulin heterodimer formation > Augmin gamma-Tubulin Ring Complex recruiting complex
